Organism: Rattus norvegicus (translated from human by orthology)
Evidence: text mining, prediction, high-throughput screens or automatic expansion of pathway diagrams; not curated as such by hand

Text-mined or predicted regulation:
Transcription factors without a cited paper, each regulates transcription of [this gene product]: A0A8I5ZMQ8 [ARACNe-GTEx, PAZAR, DoRothEA confidence D]; E2f4, Egr1, Ets1, Foxa1, Mitf, Tal1, Tfap2c [PAZAR, DoRothEA confidence D]; Zfp263 [ARACNe-GTEx, ENCODE-proximal, PAZAR, DoRothEA confidence D]; Zfx [JASPAR, ReMap, DoRothEA confidence C]

Target: Pogk
Identifier: D3ZV46